RNA degradation - Myxocyprinus asiaticus (Chinese sucker)
KEGG pathway masi03018
Organism: Myxocyprinus asiaticus (Chinese sucker) (Eukaryotes > Animals > Fishes > Cypriniformes)
Genes are placed on KEGG's reference pathway by orthology. The organism may not use every step.
Class: Genetic Information Processing > Folding, sorting and degradation

The correct processing, quality control and turnover of cellular RNA molecules are critical to many aspects in the expression of genetic information. In eukaryotes, two major pathways of mRNA decay exist and both pathways are initiated by poly(A) shortening of the mRNA. In the 5' to 3' pathway, this is followed by decapping which then permits the 5' to 3' exonucleolytic degradation of transcripts. In the 3' to 5' pathway, the exosome, a large multisubunit complex, plays a key role. The exosome exists in archaeal cells, too. In bacteria, endoribonuclease E, a key enzyme involved in RNA decay and processing, organizes a protein complex called degradosome. RNase E or R interacts with the phosphate-dependent exoribonuclease polynucleotide phosphorylase, DEAD-box helicases, and additional factors in the RNA-degrading complex.

Interactions and regulation (reference wiring, genes placed by orthology):
pabpc1b group (pabpc1b, pabpc1l, 127410860 [PABPC], 127414643 [PABPC], 127424838 [PABPC], 127453117 [PABPC], 127453192 [PABPC], 127453642 [PABPC], 127453674 [PABPC], 127455529 [PABPC]) binds 127432527 [TOB]/127438401 [TOB]/127439170 [TOB].

Genes:
127419250: ATP-dependent 6-phosphofructokinase, muscle type-like [K00850; EC 2.7.1.11]
127420600: ATP-dependent 6-phosphofructokinase, muscle type-like [K00850; EC 2.7.1.11]
127426477: ATP-dependent 6-phosphofructokinase, liver type-like [K00850; EC 2.7.1.11]
127428188: ATP-dependent 6-phosphofructokinase, liver type-like [K00850; EC 2.7.1.11]
127432023: ATP-dependent 6-phosphofructokinase, platelet type-like isoform X1 [K00850; EC 2.7.1.11]
127434190: ATP-dependent 6-phosphofructokinase, platelet type-like isoform X1 [K00850; EC 2.7.1.11]
127441101: ATP-dependent 6-phosphofructokinase, platelet type-like isoform X1 [K00850; EC 2.7.1.11]
127442064: ATP-dependent 6-phosphofructokinase, platelet type-like isoform X1 [K00850; EC 2.7.1.11]
pfkmb (127446138): phosphofructokinase, muscle b isoform X1 [K00850; EC 2.7.1.11]
127446919: ATP-dependent 6-phosphofructokinase, liver type-like isoform X1 [K00850; EC 2.7.1.11]
pfkla (127448240): ATP-dependent 6-phosphofructokinase, liver type [K00850; EC 2.7.1.11]
127448880: ATP-dependent 6-phosphofructokinase, muscle type-like [K00850; EC 2.7.1.11]
127413756: polyribonucleotide nucleotidyltransferase 1, mitochondrial [K00962; EC 2.7.7.8]
127444152: poly(A)-specific ribonuclease PARN-like [K01148; EC 3.1.13.4]
127445222: poly(A)-specific ribonuclease PARN-like [K01148; EC 3.1.13.4]
127419004: enolase-like isoform X1 [K01689; EC 4.2.1.11]
127419330: beta-enolase-like [K01689; EC 4.2.1.11]
eno3 (127419832): beta-enolase [K01689; EC 4.2.1.11]
eno1a (127420594): enolase 1a, (alpha) isoform X1 [K01689; EC 4.2.1.11]
eno2 (127421549): gamma-enolase [K01689; EC 4.2.1.11]
127424938: gamma-enolase-like [K01689; EC 4.2.1.11]
127446100: alpha-enolase-like [K01689; EC 4.2.1.11]
127449308: enolase-like [K01689; EC 4.2.1.11]
127411671: terminal nucleotidyltransferase 4B-like [K03514; EC 2.7.7.19]
127421432: terminal nucleotidyltransferase 4A-like isoform X1 [K03514; EC 2.7.7.19]
127425460: terminal nucleotidyltransferase 4A-like [K03514; EC 2.7.7.19]
127444138: terminal nucleotidyltransferase 4B-like [K03514; EC 2.7.7.19]
127453614: terminal nucleotidyltransferase 4A-like isoform X1 [K03514; EC 2.7.7.19]
127445408: exosome complex component RRP45 [K03678]
127412796: stress-70 protein, mitochondrial-like [K04043]
127417951: stress-70 protein, mitochondrial [K04043]
127447362: 60 kDa heat shock protein, mitochondrial [K04077; EC 5.6.1.7]
hspd1 (127447956): 60 kDa heat shock protein, mitochondrial [K04077; EC 5.6.1.7]
cnot4b (127434965): CCR4-NOT transcription complex subunit 4 isoform X1 [K10643; EC 2.3.2.27]
cnot4a (127436019): CCR4-NOT transcription complex subunit 4 isoform X1 [K10643; EC 2.3.2.27]
127436775: CCR4-NOT transcription complex subunit 4-like isoform X1 [K10643; EC 2.3.2.27]
127437564: CCR4-NOT transcription complex subunit 4-like [K10643; EC 2.3.2.27]
exosc4 (127440902): exosome complex component RRP41 [K11600]
127418659: PAN2-PAN3 deadenylation complex catalytic subunit PAN2-like isoform X1 [K12571; EC 3.1.13.4]
pan2 (127420444): PAN2-PAN3 deadenylation complex catalytic subunit PAN2 isoform X1 [K12571; EC 3.1.13.4]
cnot3b (127425310): CCR4-NOT transcription complex subunit 3b [K12580]
dcps (127433327): m7GpppX diphosphatase [K12584; EC 3.6.1.59]
dis3 (127444909): exosome complex exonuclease DIS3/RRP44 [K12585; EC 3.1.13.-]
exosc8 (127432485): exosome complex component RRP43 [K12586]
127413904: exosome complex component MTR3 [K12587]
127420884: exosome complex component RRP42 [K12589]
exosc5 (127416973): exosome complex component RRP46 [K12590]
exosc10 (127419949): exosome complex exonuclease RRP6 [K12591; EC 3.1.13.-]
mphosph6 (127437475): M-phase phosphoprotein 6, animal type [K12593]
127445363: protein AIR1/2 [K12597]
mtrex (127432736): exosome RNA helicase MTR4 [K12598; EC 5.6.2.6]
127433495: LOW QUALITY PROTEIN: exosome RNA helicase MTR4-like [K12598; EC 5.6.2.6]
127424934: helicase SKI2W-like [K12599; EC 5.6.2.6]
127432174: tetratricopeptide repeat protein 37-like isoform X1 [K12600]
skic8 (127435581): WD repeat-containing protein 61 [K12602]
127413081: CCR4-NOT transcription complex subunit 6-like isoform X1 [K12603; EC 3.1.13.4]
cnot6b (127417657): CCR4-NOT transcription complex, subunit 6b isoform X1 [K12603; EC 3.1.13.4]
cnot6a (127429401): CCR4-NOT transcription complex subunit 6a [K12603; EC 3.1.13.4]
127429540: CCR4-NOT transcription complex subunit 6-like isoform X1 [K12603; EC 3.1.13.4]
127431110: CCR4-NOT transcription complex subunit 6 [K12603; EC 3.1.13.4]
cnot6l (127433018): CCR4-NOT transcription complex subunit 6-like [K12603; EC 3.1.13.4]
cnot1 (127435869): CCR4-NOT transcription complex subunit 1 [K12604]
127437398: CCR4-NOT transcription complex subunit 1 isoform X1 [K12604]
127436090: CCR4-NOT transcription complex subunit 2-like [K12605]
cnot9 (127438174): CCR4-NOT transcription complex subunit 9 [K12606]
127453379: CCR4-NOT transcription complex subunit 10 isoform X1 [K12607]
dcp2 (127432352): m7GpppN-mRNA hydrolase isoform X1 [K12613; EC 3.6.1.62]
127433282: m7GpppN-mRNA hydrolase-like isoform X1 [K12613; EC 3.6.1.62]
ddx6 (127416760): probable ATP-dependent RNA helicase ddx6 [K12614; EC 5.6.2.7]
127421566: probable ATP-dependent RNA helicase ddx6 [K12614; EC 5.6.2.7]
127425286: probable ATP-dependent RNA helicase ddx6 [K12614; EC 5.6.2.7]
127452873: probable ATP-dependent RNA helicase ddx6 [K12614; EC 5.6.2.7]
127454184: probable ATP-dependent RNA helicase ddx6 [K12614; EC 5.6.2.7]
127455716: probable ATP-dependent RNA helicase ddx6 [K12614; EC 5.6.2.7]
xrn2 (127409607): 5'-3' exoribonuclease 2 [K12619; EC 3.1.13.-]
127424568: U6 snRNA-associated Sm-like protein LSm1 [K12620]
127446160: U6 snRNA-associated Sm-like protein LSm2 [K12621]
127449654: U6 snRNA-associated Sm-like protein LSm2 [K12621]
127438211: U6 snRNA-associated Sm-like protein LSm3 [K12622]
127438749: U6 snRNA-associated Sm-like protein LSm3 isoform X1 [K12622]
127425890: U6 snRNA-associated Sm-like protein LSm4 isoform X1 [K12623]
127427685: U6 snRNA-associated Sm-like protein LSm4 isoform X1 [K12623]
lsm5 (127423027): U6 snRNA-associated Sm-like protein LSm5 isoform X1 [K12624]
127427157: U6 snRNA-associated Sm-like protein LSm5 isoform X1 [K12624]
127443952: U6 snRNA-associated Sm-like protein LSm6 [K12625]
127445269: U6 snRNA-associated Sm-like protein LSm6 [K12625]
127438177: U6 snRNA-associated Sm-like protein LSm7 [K12626]
lsm7 (127439268): U6 snRNA-associated Sm-like protein LSm7 [K12626]
127435160: U6 snRNA-associated Sm-like protein LSm8 [K12627]
127436874: U6 snRNA-associated Sm-like protein LSm8 [K12627]
127410860: polyadenylate-binding protein 4-like isoform X1 [K13126]
127414643: embryonic polyadenylate-binding protein-like [K13126]
pabpc1b (127420701): polyadenylate-binding protein 1b isoform X1 [K13126]
pabpc1l (127424534): polyadenylate-binding protein 1-like [K13126]
127424838: polyadenylate-binding protein 1-like isoform X1 [K13126]
127453117: polyadenylate-binding protein 1A-like [K13126]
127453192: polyadenylate-binding protein 1A-like [K13126]
127453642: polyadenylate-binding protein 1A isoform X1 [K13126]
127453674: polyadenylate-binding protein 1-like [K13126]
127455529: polyadenylate-binding protein 4-like isoform X1 [K13126]
127416875: ATP-dependent DNA/RNA helicase DHX36-like [K14442; EC 5.6.2.6]
127456343: ATP-dependent DNA/RNA helicase DHX36-like isoform X1 [K14442; EC 5.6.2.6]
127432527: protein BTG3-like [K14443]
127438401: protein BTG2-like [K14443]
127439170: protein BTG2-like [K14443]
127419383: U8 snoRNA-decapping enzyme-like [K16855; EC 3.6.1.62, 3.6.1.64]
127420109: U8 snoRNA-decapping enzyme-like isoform X1 [K16855; EC 3.6.1.62, 3.6.1.64]
127445461: DIS3-like exonuclease 1 [K18681; EC 3.1.13.-]
